A KEGG organism pathway
Organism: Pseudoalteromonas piratica (Prokaryotes > Bacteria > other Gammaproteobacteria > Pseudoalteromonas)
Projected from a reference pathway through KEGG orthologs, so not all of it need apply to this organism.

Reactions
* 1-Hydroxymethylnaphthalene => 1-Naphthaldehyde. 1-Hydroxymethylnaphthalene + NAD+ <=> 1-Naphthaldehyde + NADH + H+ (R06917, EC 1.1.1.1). Catalysed by alcohol dehydrogenase: OM33_21065; S-(hydroxymethyl)glutathione dehydrogenase / alcohol dehydrogenase: OM33_21195; alcohol dehydrogenase: OM33_17040.
* (2-Naphthyl)methanol => 2-Naphthaldehyde. (2-Naphthyl)methanol + NAD+ <=> 2-Naphthaldehyde + NADH + H+ (R06927, EC 1.1.1.1). Catalysed by alcohol dehydrogenase: OM33_21065; S-(hydroxymethyl)glutathione dehydrogenase / alcohol dehydrogenase: OM33_21195; alcohol dehydrogenase: OM33_17040.

This pathway is Naphthalene degradation - Pseudoalteromonas piratica.
KEGG pathway pseo00626
Class: Metabolism > Xenobiotics biodegradation and metabolism
